Aromatic amino acid biosynthesis in Gemella haemolysans NCTC10459

Genome GCF_900638055.1 (Bacilli); 1 of 23 orthologous groups present.

- TrpB, Tryptophan synthase beta chain (COG0133; EC 4.2.1.20): EL214_RS08365 (WP_003144340.1, 402 aa)
Not found in this genome: AroGA (COG2876), AroG1 (COG0722), AroG2 (COG3200), AroB (COG0337), AroD (COG0710), AroQ (COG0757), AroE (COG0169), AroK (COG0703), AroK2 (COG1685), AroA (COG0128), AroC (COG0082), PheA (COG1605), AroH (COG4401), PheA2 (COG0077), TyrA (COG0287), TrpE (COG0147), PabA (COG0512), TrpD (COG0547), TrpF (COG0135), TrpC (COG0134), TrpA (COG0159), TrpB2 (COG1350)
